divinyl ether biosynthesis II

Organism: Zea mays Tzi8
Source: MaizeGDB_E2P2_Tzi8 E2P2 pathway table (computationally predicted pathway/genome database)

Steps:
1. linoleate + dioxygen => (13S)-HPODE (EC 1.13.11.12; LIPOXYGENASE-RXN)
   enzyme: linoleate 13S-lipoxygenase, encoded by Zm00042ab006480, Zm00042ab036010, Zm00042ab069230, Zm00042ab082700, Zm00042ab214990, Zm00042ab246730, Zm00042ab444080
2. (13S)-HPODE => etheroleate + H2O (EC 4.2.1.M18; RXN-8504)
   no enzyme is linked to this step in the database

Genes (7): Zm00042ab006480, Zm00042ab036010, Zm00042ab069230, Zm00042ab082700, Zm00042ab214990, Zm00042ab246730, Zm00042ab444080

Identifier: PWY-5409
Pathway class: Fatty Acid Derivative Biosynthesis
Expected taxonomic range: Viridiplantae
Evidence in the reference record: computational

Summary (from the reference record of this pathway):
Divinyl ethers colneleic acid and colnelenic acid are known plant defense compounds, reported from a few solanaceae species including tomato, potato and tobacco. They are produced by the concerted activities of 9-lipoxygenase (9-LOX) and 9-divinyl ether synthase (9-DES) from linoleic acid and linolenic acid (divinyl ether biosynthesis I). In addition to these two well known divinyl ethers, divinyl ethers that are produced by 13-LOX and 13-DES have been reported from garlic.
